Heme A biosynthesis in Sphingomonas jatrophae

Class: Porphyrin-containing compound metabolism. Proteins placed by automatic annotation (unreviewed entries).

Sub-pathway: heme A from heme O
Step 1 of 1: heme a synthase (EC 1.17.99.9). Genes: ctaA (SAMN05192580_2912, A0A1I6LLG3)
  Fe(II)-heme o + 2 A + H2O = Fe(II)-heme a + 2 AH2 [RHEA:63388]
